Fatty acid elongation (odd-chain) in Caenorhabditis elegans
Subsystem of Worm-GEM, a genome-scale metabolic model of Caenorhabditis elegans, version 2.1.0. It holds 12 reactions and 10 genes.

1. very-long-chain 3-oxoacyl-CoA synthase (heptadecanoyl-CoA) (MAR02259), EC 2.3.1.199
   H+ + heptadecanoyl-CoA + malonyl-CoA -> 3-oxononadecanoyl-CoA + CO2 + CoA  (cytosol)
   Genes: elo-3
   Evidence: PMID 10479480

2. hydroxysteroid 17-beta dehydrogenase (3-oxononadecanoyl-CoA) (MAR02260), EC 1.1.1.330
   3-oxononadecanoyl-CoA + H+ + NADPH -> 3-hydroxynonadecanoyl-CoA + NADP+  (cytosol)
   Genes: let-767 or stdh-1 or stdh-2 or stdh-3 or stdh-4
   Evidence: PMID 10479480

3. very-long-chain (3R)-3-hydroxyacyl-CoA dehydratase (3-hydroxynonadecanoyl-CoA) (MAR02261), EC 4.2.1.134
   3-hydroxynonadecanoyl-CoA -> (2E)-nonadecenoyl-CoA + H2O  (cytosol)
   Genes: R10E4.9 or T20D3.6 or hpo-8
   Evidence: PMID 10479480

4. very-long-chain enoyl-CoA reductase ((2E)-nonadecenoyl-CoA) (MAR02262), EC 1.3.1.93
   (2E)-nonadecenoyl-CoA + H+ + NADPH -> NADP+ + nonadecanoyl-CoA  (cytosol)
   Genes: art-1
   Evidence: PMID 10479480

5. very-long-chain 3-oxoacyl-CoA synthase (malonyl-CoA) (MAR02263), EC 2.3.1.199
   H+ + malonyl-CoA + nonadecanoyl-CoA -> 3-oxoheneicosanoyl-CoA + CO2 + CoA  (cytosol)
   Genes: elo-3
   Evidence: PMID 10479480

6. hydroxysteroid 17-beta dehydrogenase (3-oxoheneicosanoyl-CoA) (MAR02264), EC 1.1.1.330
   3-oxoheneicosanoyl-CoA + H+ + NADPH -> 3-hydroxyheneicosanoyl-CoA + NADP+  (cytosol)
   Genes: let-767 or stdh-1 or stdh-2 or stdh-3 or stdh-4
   Evidence: PMID 10479480

7. very-long-chain (3R)-3-hydroxyacyl-CoA dehydratase (3-hydroxyheneicosanoyl-CoA) (MAR02265), EC 4.2.1.134
   3-hydroxyheneicosanoyl-CoA -> (2E)-heneicosenoyl-CoA + H2O  (cytosol)
   Genes: R10E4.9 or T20D3.6 or hpo-8
   Evidence: PMID 10479480

8. very-long-chain enoyl-CoA reductase ((2E)-heneicosenoyl-CoA) (MAR02266), EC 1.3.1.93
   (2E)-heneicosenoyl-CoA + H+ + NADPH -> heneicosanoyl-CoA + NADP+  (cytosol)
   Genes: art-1
   Evidence: PMID 10479480

9. very-long-chain 3-oxoacyl-CoA synthase (heneicosanoyl-CoA) (MAR02267), EC 2.3.1.199
   H+ + heneicosanoyl-CoA + malonyl-CoA -> 3-oxotricosanoyl-CoA + CO2 + CoA  (cytosol)
   Genes: elo-3
   Evidence: PMID 10479480

10. hydroxysteroid 17-beta dehydrogenase (3-oxotricosanoyl-CoA) (MAR02268), EC 1.1.1.330
   3-oxotricosanoyl-CoA + H+ + NADPH -> 3-hydroxytricosanoyl-CoA + NADP+  (cytosol)
   Genes: let-767 or stdh-1 or stdh-2 or stdh-3 or stdh-4
   Evidence: PMID 10479480

11. very-long-chain (3R)-3-hydroxyacyl-CoA dehydratase (3-hydroxytricosanoyl-CoA) (MAR02269), EC 4.2.1.134
   3-hydroxytricosanoyl-CoA -> (2E)-tricosenoyl-CoA + H2O  (cytosol)
   Genes: R10E4.9 or hpo-8
   Evidence: PMID 10479480

12. trans-2,3-enoyl-CoA reductase ((2E)-tricosenoyl-CoA) (MAR02270), EC 1.3.1.93
   (2E)-tricosenoyl-CoA + H+ + NADPH -> NADP+ + tricosanoyl-CoA  (cytosol)
   Genes: art-1
   Evidence: PMID 10479480

Genes: elo-3, let-767, stdh-1, stdh-2, stdh-3, stdh-4, R10E4.9, T20D3.6, hpo-8, art-1